Fatty Acid Metabolism in Loktanella sediminum DSM 28715
Subsystem of EMBL GEMs Loktanella sediminum DSM 28715, a genome-scale metabolic model of Loktanella sediminum DSM 28715. It holds 3 reactions.
The model file names no subsystems; reactions are grouped by the subsystem or pathway that their identifiers have in BiGG, VMH, KEGG or MetaCyc, so a group may be only a fragment of its pathway.

1. FAO10
   ATP + 9 CoA + 7 FAD + 8 H2O + 8 NAD+ + Octadecenoate (n-C18:1) → 9 Acetyl-CoA + AMP + 7 FADH2 + 8 H+ + 8 NADH + Diphosphate  (cytosol)

2. Fatty acid oxidation (octadecanoate) (FAO3)
   ATP + 9 CoA + 8 FAD + 8 H2O + 8 NAD+ + Octadecanoate (n-C18:0) → 9 Acetyl-CoA + AMP + 8 FADH2 + 8 H+ + 8 NADH + Diphosphate  (cytosol)

3. PLIPA1E160, EC 3.1.1.32
   H2O + Phosphatidylethanolamine (dihexadecanoyl, n-C16:0) → 2-Acyl-sn-glycero-3-phosphoethanolamine (n-C16:0) + H+ + Hexadecanoate (n-C16:0)  (cytosol)